A KEGG organism pathway
Organism: Strix uralensis (Ural owl) (Eukaryotes > Animals > Birds > Strigiformes)
Projected from a reference pathway through KEGG orthologs, so not all of it need apply to this organism.
Only part of this genome's gene assignments is listed here.

[Reaction sequence 1]
Step 1: Lactosylceramide => GM3. CMP-N-acetylneuraminate + Lactosylceramide <=> CMP + GM3 (R05937, EC 2.4.3.9). Catalysed by lactosylceramide alpha-2,3-sialyltransferase (sialyltransferase 9): ST3GAL5 (141942409).
Step 2: GM3 => GD3. CMP-N-acetylneuraminate + GM3 <=> CMP + GD3 (R05940, EC 2.4.3.8). Catalysed by alpha-N-acetylneuraminate alpha-2,8-sialyltransferase (sialyltransferase 8A): ST8SIA1 (141944599).
Step 3: GD3 => GT3. CMP-N-acetylneuraminate + GD3 <=> CMP + GT3 (R05947, EC 2.4.3.8). Catalysed by alpha-N-acetyl-neuraminate alpha-2,8-sialyltransferase (sialyltransferase 8E): ST8SIA5 (141937753); alpha-N-acetylneuraminate alpha-2,8-sialyltransferase (sialyltransferase 8A): ST8SIA1.

[Further reactions]
  Asialo-GM1 => GM1b. CMP-N-acetylneuraminate + Asialo-GM1 <=> CMP + GM1b (R05957, EC 2.4.3.2). Catalysed by beta-galactoside alpha-2,3-sialyltransferase (sialyltransferase 4A): ST3GAL1 (141951771); beta-galactoside alpha-2,3-sialyltransferase (sialyltransferase 4B): ST3GAL2 (141948778).
  GM1b => GD1c. CMP-N-acetylneuraminate + GM1b <=> CMP + GD1c (R05958). Catalysed by alpha-N-acetyl-neuraminate alpha-2,8-sialyltransferase (sialyltransferase 8E): ST8SIA5.
  GM1b => GD1a. CMP-N-acetylneuraminate + GM1b <=> CMP + GD1a (R05959, EC 2.4.3.7). Catalysed by N-acetylgalactosaminide alpha-2,6-sialyltransferase (sialyltransferase 7D): ST6GALNAC4 (141952915); N-acetylgalactosaminide alpha-2,6-sialyltransferase (sialyltransferase 7E): ST6GALNAC5 (141946478).
  GM1 => GD1a. CMP-N-acetylneuraminate + GM1 <=> CMP + GD1a (R05942, EC 2.4.3.2). Catalysed by beta-galactoside alpha-2,3-sialyltransferase (sialyltransferase 4A): ST3GAL1; beta-galactoside alpha-2,3-sialyltransferase (sialyltransferase 4B): ST3GAL2.
  GD1a => GT1a. CMP-N-acetylneuraminate + GD1a <=> CMP + GT1a (R05943, EC 2.4.3.-). Catalysed by alpha-N-acetyl-neuraminate alpha-2,8-sialyltransferase (sialyltransferase 8E): ST8SIA5.
  GM1 => GM2. GM1 + H2O <=> GM2 + D-Galactose (R06010, EC 3.2.1.23). Catalysed by beta-galactosidase: GLB1 (141939372).
  GD1b => GT1b. CMP-N-acetylneuraminate + GD1b <=> CMP + GT1b (R05949, EC 2.4.3.2). Catalysed by beta-galactoside alpha-2,3-sialyltransferase (sialyltransferase 4A): ST3GAL1; beta-galactoside alpha-2,3-sialyltransferase (sialyltransferase 4B): ST3GAL2.
  GT1b => GQ1b. CMP-N-acetylneuraminate + GT1b <=> CMP + GQ1b (R05950, EC 2.4.99.-). Catalysed by alpha-N-acetyl-neuraminate alpha-2,8-sialyltransferase (sialyltransferase 8E): ST8SIA5.

[Other genes on the map]
  SLC33A1 (141947359): MFS transporter, PAT family, solute carrier family 33 (acetyl-CoA transportor), member 1 [K03372; EC 2.3.1.-]

This pathway is Glycosphingolipid biosynthesis - ganglio series - Strix uralensis (Ural owl).
KEGG pathway sura00604
Class: Metabolism > Glycan biosynthesis and metabolism

[Modules complete in this genome]
  Glycosphingolipid biosynthesis, ganglio series, LacCer => GT3 (M00069)
